L-rhamnose metabolism in Caviibacterium pharyngocola

Class: Carbohydrate metabolism. Proteins placed by automatic annotation (unreviewed entries).

Member: L-rhamnose mutarotase (EC 5.1.3.32). Genes: rhaM (CVP04_10220, A0A2M8RTM1)
  alpha-L-rhamnose = beta-L-rhamnose [RHEA:25584]
